Pantothenate and CoA biosynthesis - Burkholderia arboris
KEGG pathway bari00770
Organism: Burkholderia arboris (Prokaryotes > Bacteria > Betaproteobacteria > Burkholderia)
The steps and any description are KEGG's general ones. This genome's genes are matched to them by orthology.
Class: Metabolism > Metabolism of cofactors and vitamins

[Pantothenate biosynthesis, valine/L-aspartate => pantothenate (module M00119, complete in this genome)]
1. L-Valine <=> 3-Methyl-2-oxobutanoic acid. L-Valine + 2-Oxoglutarate <=> 3-Methyl-2-oxobutanoic acid + L-Glutamate (R01214, EC 2.6.1.42). Catalysed by branched-chain amino acid aminotransferase: NLX30_15345.
2. 3-Methyl-2-oxobutanoic acid => 2-Dehydropantoate. 5,10-Methylenetetrahydrofolate + 3-Methyl-2-oxobutanoic acid + H2O <=> Tetrahydrofolate + 2-Dehydropantoate (R01226, EC 2.1.2.11). Catalysed by 3-methyl-2-oxobutanoate hydroxymethyltransferase: panB (NLX30_03660), panB (NLX30_20550).
3. 2-Dehydropantoate <=> (R)-Pantoate. (R)-Pantoate + NADP+ <=> 2-Dehydropantoate + NADPH + H+ (R02472, EC 1.1.1.169). Catalysed by 2-dehydropantoate 2-reductase: NLX30_11295, NLX30_14880, NLX30_15095, panE (NLX30_27255).
4. New starting compound: L-Aspartate => beta-Alanine. L-Aspartate <=> beta-Alanine + CO2 (R00489, EC 4.1.1.11). Catalysed by aspartate 1-decarboxylase: NLX30_14385.
5. (R)-Pantoate + beta-Alanine => Pantothenate. ATP + (R)-Pantoate + beta-Alanine <=> AMP + Diphosphate + Pantothenate (R02473, EC 6.3.2.1). Catalysed by pantoate--beta-alanine ligase: panC (NLX30_14380).

[Coenzyme A biosynthesis, pantothenate => CoA (module M00120, complete in this genome)]
1. Pantothenate => D-4'-Phosphopantothenate. ATP + Pantothenate <=> ADP + D-4'-Phosphopantothenate (R03018, EC 2.7.1.33). Catalysed by type III pantothenate kinase: NLX30_16740.
2. D-4'-Phosphopantothenate => (R)-4'-Phosphopantothenoyl-L-cysteine. CTP + D-4'-Phosphopantothenate + L-Cysteine <=> CMP + Diphosphate + (R)-4'-Phosphopantothenoyl-L-cysteine (R04231, EC 6.3.2.5). Catalysed by phosphopantothenoylcysteine decarboxylase / phosphopantothenate---cysteine ligase: coaBC (NLX30_14745).
3. (R)-4'-Phosphopantothenoyl-L-cysteine => Pantetheine 4'-phosphate. (R)-4'-Phosphopantothenoyl-L-cysteine <=> Pantetheine 4'-phosphate + CO2 (R03269, EC 4.1.1.36). Catalysed by phosphopantothenoylcysteine decarboxylase / phosphopantothenate---cysteine ligase: coaBC.
4. Pantetheine 4'-phosphate <=> Dephospho-CoA. ATP + Pantetheine 4'-phosphate <=> Diphosphate + Dephospho-CoA (R03035, EC 2.7.7.3). Catalysed by pantetheine-phosphate adenylyltransferase: coaD (NLX30_16240).
5. Dephospho-CoA => CoA. ATP + Dephospho-CoA <=> ADP + CoA (R00130, EC 2.7.1.24). Catalysed by dephospho-CoA kinase: coaE (NLX30_02730).

[Pyrimidine degradation, uracil => beta-alanine, thymine => 3-aminoisobutanoate (module M00046, complete in this genome)]
1. Uracil <=> 5,6-Dihydrouracil. 5,6-Dihydrouracil + NAD+ <=> Uracil + NADH + H+ (R00977, EC 1.3.1.1). Catalysed by dihydropyrimidine dehydrogenase (NAD+) subunit PreT: NLX30_34310; dihydropyrimidine dehydrogenase (NAD+) subunit PreA: preA (NLX30_34305).
2. 5,6-Dihydrouracil => 3-Ureidopropionate. 5,6-Dihydrouracil + H2O <=> 3-Ureidopropionate (R02269, EC 3.5.2.2). Catalysed by dihydropyrimidinase: hydA (NLX30_23225), hydA (NLX30_34295).
3. 3-Ureidopropionate => beta-Alanine. 3-Ureidopropionate + H2O <=> beta-Alanine + CO2 + Ammonia (R00905, EC 3.5.1.6). Catalysed by beta-ureidopropionase / N-carbamoyl-L-amino-acid hydrolase: NLX30_06450, NLX30_21540, NLX30_21940, NLX30_32565, NLX30_34315.
4. New starting compound: Thymine => (R)-5,6-Dihydrothymine. (R)-5,6-Dihydrothymine + NAD+ <=> Thymine + NADH + H+ (R11026, EC 1.3.1.1). Catalysed by dihydropyrimidine dehydrogenase (NAD+) subunit PreT: NLX30_34310; dihydropyrimidine dehydrogenase (NAD+) subunit PreA: preA.
5. (R)-5,6-Dihydrothymine => (R)-3-Ureidoisobutyrate. (R)-5,6-Dihydrothymine + H2O <=> (R)-3-Ureidoisobutyrate (R03055, EC 3.5.2.2). Catalysed by dihydropyrimidinase: hydA.
6. (R)-3-Ureidoisobutyrate => (R)-3-Amino-2-methylpropanoate. (R)-3-Ureidoisobutyrate + H2O <=> (R)-3-Amino-2-methylpropanoate + CO2 + Ammonia (R04666, EC 3.5.1.6). Catalysed by beta-ureidopropionase / N-carbamoyl-L-amino-acid hydrolase: NLX30_06450, NLX30_21540, NLX30_21940, NLX30_32565, NLX30_34315.

[Further reactions]
3-Aminopropanal => beta-Alanine. 3-Aminopropanal + NAD+ + H2O <=> beta-Alanine + NADH + H+ (R00904, EC 1.2.1.3). Catalysed by aldehyde dehydrogenase (NAD+): NLX30_10330, NLX30_14250, NLX30_35435, NLX30_37175, NLX30_37305, NLX30_37470.
CoA + Apo-[acyl-carrier protein] => Acyl-carrier protein + Adenosine 3',5'-bisphosphate. CoA + Apo-[acyl-carrier protein] <=> Adenosine 3',5'-bisphosphate + Acyl-carrier protein (R01625, EC 2.7.8.7, 2.7.8.-). Catalysed by holo-[acyl-carrier protein] synthase: acpS (NLX30_05795); 4'-phosphopantetheinyl transferase: NLX30_12690.
Pyruvate => (S)-2-Acetolactate. (S)-2-Acetolactate + CO2 <=> 2 Pyruvate (R00226, EC 2.2.1.6). Catalysed by acetolactate synthase I/II/III large subunit: NLX30_00680, NLX30_13275, NLX30_18580, NLX30_28165, NLX30_34145; acetolactate synthase I/III small subunit: ilvN (NLX30_13270).
(S)-2-Acetolactate => (R)-2,3-Dihydroxy-3-methylbutanoate. (R)-2,3-Dihydroxy-3-methylbutanoate + NADP+ <=> (S)-2-Acetolactate + NADPH + H+ (R04439, EC 1.1.1.86). Catalysed by ketol-acid reductoisomerase: ilvC (NLX30_13265).
(R)-2,3-Dihydroxy-3-methylbutanoate => 3-Methyl-2-oxobutanoic acid. (R)-2,3-Dihydroxy-3-methylbutanoate <=> 3-Methyl-2-oxobutanoic acid + H2O (R04441, EC 4.2.1.9). Catalysed by dihydroxy-acid dehydratase: ilvD (NLX30_14490), ilvD (NLX30_22400), ilvD (NLX30_32335).
Pantetheine => Pantetheine 4'-phosphate. ATP + Pantetheine <=> ADP + Pantetheine 4'-phosphate (R02971, EC 2.7.1.33). Catalysed by type III pantothenate kinase: NLX30_16740.
N-((R)-Pantothenoyl)-L-cysteine => (R)-4'-Phosphopantothenoyl-L-cysteine. ATP + N-((R)-Pantothenoyl)-L-cysteine <=> ADP + (R)-4'-Phosphopantothenoyl-L-cysteine (R04391, EC 2.7.1.33). Catalysed by type III pantothenate kinase: NLX30_16740.

[Modules complete in this genome]
Valine/isoleucine biosynthesis, pyruvate => valine / 2-oxobutanoate => isoleucine (M00019)
Pyrimidine degradation, uracil => beta-alanine, thymine => 3-aminoisobutanoate (M00046)
Pantothenate biosynthesis, valine/L-aspartate => pantothenate (M00119)
Coenzyme A biosynthesis, pantothenate => CoA (M00120)
